MapMan bin: Cell cycle organisation > cell cycle control > cyclin-dependent regulation > cyclin activities > cyclin (CYCH)
Species: Anthoceros agrestis
Database: MapMan bin assignment (PLAZA 5.0)
Identifier: 13.1.1.1.5
Parent bin: Cell cycle organisation > cell cycle control > cyclin-dependent regulation > cyclin activities

Genes assigned to this bin (1):
- AagrBONN_evm.TU.Sc2ySwM_344.774
